MapMan bin: Protein translocation > nucleus > nucleocytoplasmic transport > nuclear pore complex (NPC) > central subcomplex > nucleoporin (NUP62)
Species: Setaria viridis
Database: MapMan bin assignment (PLAZA 5.0)
Identifier: 23.5.1.1.6.2
Parent bin: Protein translocation > nucleus > nucleocytoplasmic transport > nuclear pore complex (NPC) > central subcomplex

Genes assigned to this bin (1):
- LOC117855243 (uncharacterized LOC117855243)
